Leukotriene B4 biosynthesis in Falco tinnunculus

Class: Lipid metabolism. Proteins placed by automatic annotation (unreviewed entries).

Member: leukotriene-A4 hydrolase (EC 3.3.2.6). Genes: ENSFTIG00000000766.1 (A0A8C4TWM1)
  leukotriene A4 + H2O = leukotriene B4 [RHEA:22324]
